Lipid metabolism > glycerolipid biosynthesis > phosphatidylethanolamine > lyso-phosphatidylethanolamine acyltransferase (LPEAT)
Gossypium hirsutum, MapMan bin assignment (PLAZA 5.0)

Identifier: 5.2.4.4
Parent bin: Lipid metabolism > glycerolipid biosynthesis > phosphatidylethanolamine

Genes assigned to this bin (10):
- Gohir.A01G117200
- Gohir.A05G260100
- Gohir.A06G011600
- Gohir.A11G083800
- Gohir.A12G102800
- Gohir.D01G105300
- Gohir.D05G262000
- Gohir.D06G009000
- Gohir.D11G088000
- Gohir.D12G106000
